A KEGG organism pathway
Organism: Saccharomyces paradoxus (Eukaryotes > Fungi > Ascomycetes > Saccharomycetes)
Projected from a reference pathway through KEGG orthologs, so not all of it need apply to this organism.

[Reactions]
* 1D-myo-Inositol 3-phosphate => myo-Inositol. 1D-myo-Inositol 3-phosphate + H2O <=> myo-Inositol + Orthophosphate (R01187, EC 3.1.3.25). Catalysed by myo-inositol-1(or 4)-monophosphatase: SPAR_D04790, SPAR_H00890.
* myo-Inositol + CDP-diacylglycerol => 1-Phosphatidyl-D-myo-inositol. CDP-diacylglycerol + myo-Inositol <=> CMP + 1-Phosphatidyl-D-myo-inositol (R01802, EC 2.7.8.11). Catalysed by CDP-diacylglycerol--inositol 3-phosphatidyltransferase: SPAR_P03610.
* 1-Phosphatidyl-D-myo-inositol => 1,2-Diacyl-sn-glycerol + Inositol 1-phosphate. 1-Phosphatidyl-D-myo-inositol + H2O <=> Inositol 1-phosphate + 1,2-Diacyl-sn-glycerol (R03332, EC 3.1.4.11). Catalysed by phosphatidylinositol phospholipase C, delta: SPAR_P00110.
* Inositol 1-phosphate => myo-Inositol. Inositol 1-phosphate + H2O <=> myo-Inositol + Orthophosphate (R01185, EC 3.1.3.25). Catalysed by myo-inositol-1(or 4)-monophosphatase: SPAR_D04790, SPAR_H00890.
* Phosphatidate => CDP-diacylglycerol. CTP + Phosphatidate <=> Diphosphate + CDP-diacylglycerol (R01799, EC 2.7.7.41). Catalysed by phosphatidate cytidylyltransferase: SPAR_B01320.
* 1-Phosphatidyl-D-myo-inositol => 1-Phosphatidyl-1D-myo-inositol 4-phosphate. ATP + 1-Phosphatidyl-D-myo-inositol <=> ADP + 1-Phosphatidyl-1D-myo-inositol 4-phosphate (R03361, EC 2.7.1.67). Catalysed by phosphatidylinositol 4-kinase A: SPAR_L03230; phosphatidylinositol 4-kinase type 2: SPAR_J01060; phosphatidylinositol 4-kinase B: SPAR_N00630.
* 1-Phosphatidyl-1D-myo-inositol 4-phosphate => 1-Phosphatidyl-D-myo-inositol 4,5-bisphosphate. ATP + 1-Phosphatidyl-1D-myo-inositol 4-phosphate <=> ADP + 1-Phosphatidyl-D-myo-inositol 4,5-bisphosphate (R03469, EC 2.7.1.68). Catalysed by 1-phosphatidylinositol-4-phosphate 5-kinase: SPAR_D04110.
* 1-Phosphatidyl-D-myo-inositol 4,5-bisphosphate => D-myo-Inositol 1,4,5-trisphosphate + 1,2-Diacyl-sn-glycerol. 1-Phosphatidyl-D-myo-inositol 4,5-bisphosphate + H2O <=> D-myo-Inositol 1,4,5-trisphosphate + 1,2-Diacyl-sn-glycerol (R03435, EC 3.1.4.11). Catalysed by phosphatidylinositol phospholipase C, delta: SPAR_P00110.
* myo-Inositol 4-phosphate => myo-Inositol. myo-Inositol 4-phosphate + H2O <=> myo-Inositol + Orthophosphate (R01186, EC 3.1.3.25). Catalysed by myo-inositol-1(or 4)-monophosphatase: SPAR_D04790, SPAR_H00890.
* 1D-myo-Inositol 1,3,4,6-tetrakisphosphate => 1D-myo-Inositol 1,3,4,5,6-pentakisphosphate. ATP + 1D-myo-Inositol 1,3,4,6-tetrakisphosphate <=> ADP + 1D-myo-Inositol 1,3,4,5,6-pentakisphosphate (R03478, EC 2.7.1.140). Catalysed by inositol-polyphosphate multikinase: SPAR_D03790.
* 1D-myo-Inositol 1,3,4,5,6-pentakisphosphate => Phytic acid. Phytic acid + ADP <=> 1D-myo-Inositol 1,3,4,5,6-pentakisphosphate + ATP (R05202, EC 2.7.1.158). Catalysed by inositol-pentakisphosphate 2-kinase: SPAR_D05060.
* Phytic acid => 1-Diphosinositol pentakisphosphate. ATP + Phytic acid <=> ADP + 1-Diphosinositol pentakisphosphate (R05799, EC 2.7.4.24). Catalysed by inositol-hexakisphosphate/diphosphoinositol-pentakisphosphate 1-kinase: SPAR_L04160.
* 1-Diphosinositol pentakisphosphate => 1D-myo-Inositol 1,5-bis(diphosphate) 2,3,4,6-tetrakisphosphate. ATP + 1-Diphosinositol pentakisphosphate <=> ADP + 1D-myo-Inositol 1,5-bis(diphosphate) 2,3,4,6-tetrakisphosphate (R10548, EC 2.7.4.21). Catalysed by inositol-hexakisphosphate 5-kinase: SPAR_D02380.
* Phytic acid => 5-PP-InsP5. ATP + Phytic acid <=> ADP + 5-PP-InsP5 (R09087, EC 2.7.4.21). Catalysed by inositol-hexakisphosphate 5-kinase: SPAR_D02380.
* 5-PP-InsP5 => 1D-myo-Inositol 1,5-bis(diphosphate) 2,3,4,6-tetrakisphosphate. ATP + 5-PP-InsP5 <=> ADP + 1D-myo-Inositol 1,5-bis(diphosphate) 2,3,4,6-tetrakisphosphate (R08964, EC 2.7.4.24). Catalysed by inositol-hexakisphosphate/diphosphoinositol-pentakisphosphate 1-kinase: SPAR_L04160.
* 1D-myo-Inositol 1,3,4,5-tetrakisphosphate => 1D-myo-Inositol 1,3,4,5,6-pentakisphosphate. ATP + 1D-myo-Inositol 1,3,4,5-tetrakisphosphate <=> ADP + 1D-myo-Inositol 1,3,4,5,6-pentakisphosphate (R10953, EC 2.7.1.151). Catalysed by inositol-polyphosphate multikinase: SPAR_D03790.
* D-myo-Inositol 1,4,5-trisphosphate => 1D-myo-Inositol 1,4,5,6-tetrakisphosphate. ATP + D-myo-Inositol 1,4,5-trisphosphate <=> ADP + 1D-myo-Inositol 1,4,5,6-tetrakisphosphate (R05800, EC 2.7.1.151). Catalysed by inositol-polyphosphate multikinase: SPAR_D03790.
* 1D-myo-Inositol 1,4,5,6-tetrakisphosphate => 1D-myo-Inositol 1,3,4,5,6-pentakisphosphate. ATP + 1D-myo-Inositol 1,4,5,6-tetrakisphosphate <=> ADP + 1D-myo-Inositol 1,3,4,5,6-pentakisphosphate (R05801, EC 2.7.1.151). Catalysed by inositol-polyphosphate multikinase: SPAR_D03790.
* 1-Phosphatidyl-D-myo-inositol 4,5-bisphosphate => 1-Phosphatidyl-1D-myo-inositol 4-phosphate. 1-Phosphatidyl-D-myo-inositol 4,5-bisphosphate + H2O <=> 1-Phosphatidyl-1D-myo-inositol 4-phosphate + Orthophosphate (R04404, EC 3.1.3.36). Catalysed by synaptojanin: SPAR_I01550, SPAR_N02060, SPAR_O02420.
* 1-Phosphatidyl-1D-myo-inositol 3-phosphate => 1-Phosphatidyl-D-myo-inositol. 1-Phosphatidyl-1D-myo-inositol 3-phosphate + H2O <=> 1-Phosphatidyl-D-myo-inositol + Orthophosphate (R03363, EC 3.1.3.67). Catalysed by phosphatidylinositol-3,4,5-trisphosphate 3-phosphatase and dual-specificity protein phosphatase PTEN: SPAR_N01870.
* 1-Phosphatidyl-D-myo-inositol => 1-Phosphatidyl-1D-myo-inositol 3-phosphate. ATP + 1-Phosphatidyl-D-myo-inositol <=> ADP + 1-Phosphatidyl-1D-myo-inositol 3-phosphate (R03362, EC 2.7.1.137). Catalysed by phosphatidylinositol 3-kinase: SPAR_L02670.
* 1-Phosphatidyl-1D-myo-inositol 3-phosphate => 1-Phosphatidyl-1D-myo-inositol 3,5-bisphosphate. ATP + 1-Phosphatidyl-1D-myo-inositol 3-phosphate <=> ADP + 1-Phosphatidyl-1D-myo-inositol 3,5-bisphosphate (R05802, EC 2.7.1.150). Catalysed by 1-phosphatidylinositol-3-phosphate 5-kinase: SPAR_F00790.
* 1-Phosphatidyl-1D-myo-inositol 3,5-bisphosphate => 1-Phosphatidyl-1D-myo-inositol 5-phosphate. 1-Phosphatidyl-1D-myo-inositol 3,5-bisphosphate + H2O <=> 1-Phosphatidyl-1D-myo-inositol 5-phosphate + Orthophosphate (R10928, EC 3.1.3.95). Catalysed by myotubularin-related protein 6/7/8: SPAR_J02890.
* Phosphatidylinositol-3,4,5-trisphosphate => 1-Phosphatidyl-D-myo-inositol 4,5-bisphosphate. Phosphatidylinositol-3,4,5-trisphosphate + H2O <=> 1-Phosphatidyl-D-myo-inositol 4,5-bisphosphate + Orthophosphate (R04513, EC 3.1.3.67). Catalysed by phosphatidylinositol-3,4,5-trisphosphate 3-phosphatase and dual-specificity protein phosphatase PTEN: SPAR_N01870.
* Phosphatidylinositol-3,4,5-trisphosphate => 1-Phosphatidyl-1D-myo-inositol 3,4-bisphosphate. Phosphatidylinositol-3,4,5-trisphosphate + H2O <=> 1-Phosphatidyl-1D-myo-inositol 3,4-bisphosphate + Orthophosphate (R09827, EC 3.1.3.36). Catalysed by synaptojanin: SPAR_I01550, SPAR_N02060, SPAR_O02420.
* 1-Phosphatidyl-1D-myo-inositol 4-phosphate => 1,2-Diacyl-sn-glycerol + 1D-myo-Inositol 1,4-bisphosphate. 1-Phosphatidyl-1D-myo-inositol 4-phosphate + H2O <=> 1D-myo-Inositol 1,4-bisphosphate + 1,2-Diacyl-sn-glycerol (R10952, EC 3.1.4.11). Catalysed by phosphatidylinositol phospholipase C, delta: SPAR_P00110.
* 1-Phosphatidyl-1D-myo-inositol 4-phosphate => 1-Phosphatidyl-D-myo-inositol. 1-Phosphatidyl-1D-myo-inositol 4-phosphate + H2O <=> 1-Phosphatidyl-D-myo-inositol + Orthophosphate (R11680, EC 3.1.3.-). Catalysed by phosphatidylinositol 4-phosphatase: SPAR_K00120.
* 1-Phosphatidyl-D-myo-inositol => 1-Phosphatidyl-1D-myo-inositol 5-phosphate. ATP + 1-Phosphatidyl-D-myo-inositol <=> ADP + 1-Phosphatidyl-1D-myo-inositol 5-phosphate (R10951, EC 2.7.1.150). Catalysed by 1-phosphatidylinositol-3-phosphate 5-kinase: SPAR_F00790.

[Other genes on the map]
* SPAR_B00090: Pkc1 [K02677; EC 2.7.11.13]

The pathway described above: Phosphatidylinositol signaling system - Saccharomyces paradoxus
KEGG pathway spao04070
Class: Environmental Information Processing > Signal transduction
